One subsystem of EMBL GEMs Amycolatopsis jejuensis NRRL B 24427, a genome-scale metabolic model of Amycolatopsis jejuensis NRRL B 24427: 22 reactions and 39 genes.
The model file names no subsystems; reactions are grouped by the subsystem or pathway that their identifiers have in BiGG, VMH, KEGG or MetaCyc, so a group may be only a fragment of its pathway.

- Ethanol + NADP+ ⇌ Acetaldehyde + H+ + NADPH in the cytosol. Alcohol dehydrogenase (ethanol, NADP) (EC 1.1.1.1, 1.1.1.184, 1.1.1.2), encoded by WP_033296319.1.
- D-Glycerate 2-phosphate ⇌ H2O + Phosphoenolpyruvate in the cytosol. Enolase (EC 4.2.1.11), encoded by WP_033288125.1 or WP_033289608.1.
- ADP + H+ + Phosphoenolpyruvate → ATP + Pyruvate in the cytosol. Pyruvate kinase (EC 2.7.1.40), encoded by WP_033293171.1 or WP_033295692.1.
- L-Lactate + NAD+ ⇌ H+ + NADH + Pyruvate in the cytosol. L-lactate dehydrogenase (EC 1.1.1.27), encoded by WP_033289520.1.
- CoA + NAD+ + Pyruvate → Acetyl-CoA + CO2 + NADH in the cytosol. Pyruvate dehydrogenase (EC 2.3.1.12), encoded by (WP_033292288.1 and WP_033294906.1 and WP_033295545.1) or (WP_033287642.1 and WP_033293083.1 and WP_051792414.1 and WP_051792415.1).
- ATP + H2O + Pyruvate → AMP + 2 H+ + Phosphoenolpyruvate + Phosphate in the cytosol. Phosphoenolpyruvate synthase (EC 2.7.9.2), encoded by WP_033289217.1.
- D-Fructose 1,6-bisphosphate ⇌ Dihydroxyacetone phosphate + Glyceraldehyde 3-phosphate in the cytosol. Fructose-bisphosphate aldolase (EC 4.1.2.13), encoded by WP_033290032.1 or WP_033290862.1.
- Dihydroxyacetone phosphate ⇌ Glyceraldehyde 3-phosphate in the cytosol. Triose-phosphate isomerase (EC 5.3.1.1), encoded by WP_033292762.1.
- Glyceraldehyde 3-phosphate + NAD+ + Phosphate ⇌ 3-Phospho-D-glyceroyl phosphate + H+ + NADH in the cytosol. Glyceraldehyde-3-phosphate dehydrogenase (EC 1.2.1.59), encoded by WP_033292764.1.
- 3-Phospho-D-glycerate + ATP ⇌ 3-Phospho-D-glyceroyl phosphate + ADP in the cytosol. Phosphoglycerate kinase (EC 2.7.2.3), encoded by WP_033292763.1.
- D-Fructose 1,6-bisphosphate + H2O → D-Fructose 6-phosphate + Phosphate in the cytosol. Fructose-bisphosphatase (EC 3.1.3.11), encoded by WP_033293252.1 or WP_033293776.1.
- Beta D glucose 6 phosphate ⇌ D-Fructose 6-phosphate in the cytosol. Glucose 6 phosphate isomerase (EC 5.3.1.9), encoded by WP_033292754.1.
- D-Glucose 6-phosphate ⇌ D-Fructose 6-phosphate in the cytosol. Glucose-6-phosphate isomerase (EC 5.3.1.9), encoded by WP_033292754.1.
- NAD+ + Dihydrolipolprotein → H+ + NADH + Lipoylprotein in the cytosol. Glycine-cleavage complex (EC 1.8.1.4), encoded by WP_033287642.1 or WP_033288071.1 or WP_033295546.1 or (WP_033293207.1 and WP_033294925.1).
- ATP + D-Glucose → ADP + D-Glucose 6-phosphate + H+ in the cytosol. Hexokinase (D-glucose:ATP) (EC 2.7.1.2), encoded by WP_033293342.1 or WP_033295795.1 or WP_084145722.1.
- GTP + Oxaloacetate → CO2 + GDP + Phosphoenolpyruvate in the cytosol. PEPCK re (EC 4.1.1.32), encoded by WP_033291496.1.
- D-Glycerate 2-phosphate ⇌ 3-Phospho-D-glycerate in the cytosol. Phosphoglycerate mutase (EC 5.4.2.12), encoded by WP_033287889.1 or WP_033291057.1 or WP_033291089.1 or WP_033295142.1 or WP_033296079.1.
- Glycogen → Branching glycogen in the cytosol. 1,4-alpha-glucan branching enzyme (glycogen -> bglycogen) (EC 2.4.1.18), encoded by WP_033294310.1.
- Branching glycogen → Glycogen in the cytosol. Glycogen debranching enzyme (bglycogen -> glycogen) (EC 2.4.1.18), encoded by WP_033294316.1.
- Glycogen + Phosphate → D-Glucose 1-phosphate in the cytosol. Glycogen phosphorylase, encoded by WP_033291932.1 or WP_033294310.1.
- ATP + D-Glucose 1-phosphate + H+ → ADPglucose + Diphosphate in the cytosol. Glucose-1-phosphate adenylyltransferase (EC 2.7.7.27), encoded by WP_033289641.1.
- ADPglucose → ADP + Glycogen + H+ in the cytosol. Glycogen synthase (ADPGlc) (EC 2.4.1.21), no gene assigned.

Subsystem: Glycolysis / Gluconeogenesis